One subsystem of EMBL GEMs Oleiagrimonas soli 3 5X, a genome-scale metabolic model of Oleiagrimonas soli 3 5X: 3 reactions and 3 genes.
The model file names no subsystems; reactions are grouped by the subsystem or pathway that their identifiers have in BiGG, VMH, KEGG or MetaCyc, so a group may be only a fragment of its pathway.

1. Beta-glucosidase, EC 3.2.1.74
   H2O + Cellobiose => 2 D-Glucose  (cytosol)
   Genes: WP_081945020.1

2. Alpha glucosidase, EC 3.2.1.20
   H2O + Maltose => 2 D-Glucose  (cytosol)
   Genes: WP_043102512.1

3. Maltose phosphorylase, EC 2.4.1.8
   Maltose + Phosphate => D-Glucose + Beta D Glucose 1 phosphate  (cytosol)
   Genes: WP_043102204.1

Subsystem: Starch and sucrose metabolism